Organism: Mangrovibacter plantisponsor. Proteins placed by automatic annotation (unreviewed entries).

Sub-pathway: phenylpyruvate from prephenate
Step 1 of 1: prephenate dehydratase (EC 4.2.1.51); chorismate mutase (EC 5.4.99.5). Genes: DES37_1017 (A0A317Q9H7)
  prephenate + H(+) = 3-phenylpyruvate + CO2 + H2O [RHEA:21648]
  chorismate = prephenate [RHEA:13897]

Pathway: L-phenylalanine biosynthesis (amino-acid biosynthesis) in Mangrovibacter plantisponsor.
